# Phytohormone action > auxin > transport > polar auxin transport > auxin transporter (PIN)

Organism: Oryza sativa ssp. indica
Source: MapMan bin assignment (PLAZA 5.0)

Genes assigned to this bin (12):
OsR498G0101632900.01, OsR498G0101885400.01, OsR498G0102156000.01, OsR498G0102587200.01, OsR498G0204755400.01, OsR498G0511393400.01, OsR498G0611943700.01, OsR498G0613105900.01, OsR498G0917767400.01, OsR498G1119343500.01, OsR498G1119383800.01, OsR498G1220894000.01

Identifier: 11.2.4.1.1
Parent bin: Phytohormone action > auxin > transport > polar auxin transport
